# Thhalv10004979m.g targets (part 1 of 2)

Organism: Eutrema salsugineum
Source: PlantRegMap
Method: promoter scan with the factor's binding motif, no further support

Genes with the motif in their promoter (1719):
Thhalv10000028m.g, Thhalv10000030m.g, Thhalv10000053m.g, Thhalv10000059m.g, Thhalv10000075m.g, Thhalv10000078m.g, Thhalv10000086m.g, Thhalv10000112m.g, Thhalv10000128m.g, Thhalv10000134m.g, Thhalv10000153m.g, Thhalv10000158m.g, Thhalv10000172m.g, Thhalv10000176m.g, Thhalv10000182m.g, Thhalv10000186m.g, Thhalv10000210m.g, Thhalv10000222m.g, Thhalv10000227m.g, Thhalv10000237m.g, Thhalv10000257m.g, Thhalv10000258m.g, Thhalv10000277m.g, Thhalv10000280m.g, Thhalv10000283m.g,
Thhalv10000301m.g, Thhalv10000321m.g, Thhalv10000323m.g, Thhalv10000324m.g, Thhalv10000330m.g, Thhalv10000348m.g, Thhalv10000361m.g, Thhalv10000370m.g, Thhalv10000392m.g, Thhalv10000405m.g, Thhalv10000415m.g, Thhalv10000421m.g, Thhalv10000422m.g, Thhalv10000430m.g, Thhalv10000431m.g, Thhalv10000440m.g, Thhalv10000445m.g, Thhalv10000462m.g, Thhalv10000464m.g, Thhalv10000483m.g, Thhalv10000523m.g, Thhalv10000538m.g, Thhalv10000548m.g, Thhalv10000557m.g, Thhalv10000558m.g,
Thhalv10000559m.g, Thhalv10000573m.g, Thhalv10000592m.g, Thhalv10000594m.g, Thhalv10000600m.g, Thhalv10000619m.g, Thhalv10000628m.g, Thhalv10000642m.g, Thhalv10000670m.g, Thhalv10000673m.g, Thhalv10000678m.g, Thhalv10000680m.g, Thhalv10000685m.g, Thhalv10000686m.g, Thhalv10000689m.g, Thhalv10000708m.g, Thhalv10000716m.g, Thhalv10000727m.g, Thhalv10000728m.g, Thhalv10000756m.g, Thhalv10000776m.g, Thhalv10000790m.g, Thhalv10000791m.g, Thhalv10000793m.g, Thhalv10000816m.g,
Thhalv10000836m.g, Thhalv10000837m.g, Thhalv10000858m.g, Thhalv10000885m.g, Thhalv10000895m.g, Thhalv10000905m.g, Thhalv10000928m.g, Thhalv10000942m.g, Thhalv10000947m.g, Thhalv10000969m.g, Thhalv10000989m.g, Thhalv10001040m.g, Thhalv10001063m.g, Thhalv10001069m.g, Thhalv10001098m.g, Thhalv10001108m.g, Thhalv10001110m.g, Thhalv10001127m.g, Thhalv10001131m.g, Thhalv10001142m.g, Thhalv10001158m.g, Thhalv10001173m.g, Thhalv10001191m.g, Thhalv10001196m.g, Thhalv10001219m.g,
Thhalv10001228m.g, Thhalv10001262m.g, Thhalv10001269m.g, Thhalv10001278m.g, Thhalv10001286m.g, Thhalv10001325m.g, Thhalv10001343m.g, Thhalv10001344m.g, Thhalv10001362m.g, Thhalv10001399m.g, Thhalv10001410m.g, Thhalv10001446m.g, Thhalv10001457m.g, Thhalv10001460m.g, Thhalv10001469m.g, Thhalv10001510m.g, Thhalv10001598m.g, Thhalv10001616m.g, Thhalv10001627m.g, Thhalv10001639m.g, Thhalv10001651m.g, Thhalv10001693m.g, Thhalv10001716m.g, Thhalv10001724m.g, Thhalv10001750m.g,
Thhalv10001755m.g, Thhalv10001769m.g, Thhalv10001774m.g, Thhalv10001790m.g, Thhalv10001792m.g, Thhalv10001797m.g, Thhalv10001810m.g, Thhalv10001827m.g, Thhalv10001842m.g, Thhalv10001846m.g, Thhalv10001849m.g, Thhalv10001856m.g, Thhalv10001880m.g, Thhalv10001917m.g, Thhalv10001961m.g, Thhalv10001970m.g, Thhalv10002006m.g, Thhalv10002008m.g, Thhalv10002105m.g, Thhalv10002153m.g, Thhalv10002155m.g, Thhalv10002173m.g, Thhalv10002200m.g, Thhalv10002203m.g, Thhalv10002232m.g,
Thhalv10002233m.g, Thhalv10002235m.g, Thhalv10002236m.g, Thhalv10002274m.g, Thhalv10002275m.g, Thhalv10002279m.g, Thhalv10002285m.g, Thhalv10002317m.g, Thhalv10002332m.g, Thhalv10002333m.g, Thhalv10002376m.g, Thhalv10002379m.g, Thhalv10002394m.g, Thhalv10002407m.g, Thhalv10002419m.g, Thhalv10002461m.g, Thhalv10002491m.g, Thhalv10002497m.g, Thhalv10002518m.g, Thhalv10002525m.g, Thhalv10002537m.g, Thhalv10002542m.g, Thhalv10002553m.g, Thhalv10002599m.g, Thhalv10002636m.g,
Thhalv10002659m.g, Thhalv10002669m.g, Thhalv10002677m.g, Thhalv10002680m.g, Thhalv10002683m.g, Thhalv10002690m.g, Thhalv10002742m.g, Thhalv10002749m.g, Thhalv10002766m.g, Thhalv10002771m.g, Thhalv10002778m.g, Thhalv10002792m.g, Thhalv10002818m.g, Thhalv10002819m.g, Thhalv10002821m.g, Thhalv10002826m.g, Thhalv10002827m.g, Thhalv10002828m.g, Thhalv10002833m.g, Thhalv10002856m.g, Thhalv10002878m.g, Thhalv10002882m.g, Thhalv10002884m.g, Thhalv10002887m.g, Thhalv10002893m.g,
Thhalv10002896m.g, Thhalv10002902m.g, Thhalv10002954m.g, Thhalv10002964m.g, Thhalv10002988m.g, Thhalv10003009m.g, Thhalv10003038m.g, Thhalv10003043m.g, Thhalv10003063m.g, Thhalv10003065m.g, Thhalv10003117m.g, Thhalv10003130m.g, Thhalv10003157m.g, Thhalv10003184m.g, Thhalv10003186m.g, Thhalv10003204m.g, Thhalv10003209m.g, Thhalv10003211m.g, Thhalv10003229m.g, Thhalv10003270m.g, Thhalv10003286m.g, Thhalv10003309m.g, Thhalv10003323m.g, Thhalv10003331m.g, Thhalv10003343m.g,
Thhalv10003354m.g, Thhalv10003373m.g, Thhalv10003381m.g, Thhalv10003389m.g, Thhalv10003391m.g, Thhalv10003399m.g, Thhalv10003431m.g, Thhalv10003449m.g, Thhalv10003490m.g, Thhalv10003495m.g, Thhalv10003508m.g, Thhalv10003533m.g, Thhalv10003540m.g, Thhalv10003550m.g, Thhalv10003552m.g, Thhalv10003584m.g, Thhalv10003597m.g, Thhalv10003600m.g, Thhalv10003670m.g, Thhalv10003728m.g, Thhalv10003743m.g, Thhalv10003755m.g, Thhalv10003756m.g, Thhalv10003760m.g, Thhalv10003773m.g,
Thhalv10003778m.g, Thhalv10003801m.g, Thhalv10003830m.g, Thhalv10003837m.g, Thhalv10003863m.g, Thhalv10003870m.g, Thhalv10003877m.g, Thhalv10003883m.g, Thhalv10003905m.g, Thhalv10003908m.g, Thhalv10003911m.g, Thhalv10003913m.g, Thhalv10003965m.g, Thhalv10003971m.g, Thhalv10003978m.g, Thhalv10003979m.g, Thhalv10003982m.g, Thhalv10003995m.g, Thhalv10004021m.g, Thhalv10004078m.g, Thhalv10004100m.g, Thhalv10004120m.g, Thhalv10004129m.g, Thhalv10004134m.g, Thhalv10004175m.g,
Thhalv10004184m.g, Thhalv10004209m.g, Thhalv10004336m.g, Thhalv10004346m.g, Thhalv10004383m.g, Thhalv10004387m.g, Thhalv10004418m.g, Thhalv10004431m.g, Thhalv10004442m.g, Thhalv10004447m.g, Thhalv10004485m.g, Thhalv10004502m.g, Thhalv10004508m.g, Thhalv10004514m.g, Thhalv10004539m.g, Thhalv10004559m.g, Thhalv10004561m.g, Thhalv10004564m.g, Thhalv10004591m.g, Thhalv10004596m.g, Thhalv10004667m.g, Thhalv10004674m.g, Thhalv10004705m.g, Thhalv10004729m.g, Thhalv10004733m.g,
Thhalv10004735m.g, Thhalv10004738m.g, Thhalv10004758m.g, Thhalv10004788m.g, Thhalv10004793m.g, Thhalv10004797m.g, Thhalv10004808m.g, Thhalv10004816m.g, Thhalv10004827m.g, Thhalv10004854m.g, Thhalv10004874m.g, Thhalv10004918m.g, Thhalv10004927m.g, Thhalv10004934m.g, Thhalv10004943m.g, Thhalv10004958m.g, Thhalv10004981m.g, Thhalv10005014m.g, Thhalv10005035m.g, Thhalv10005102m.g, Thhalv10005108m.g, Thhalv10005170m.g, Thhalv10005240m.g, Thhalv10005246m.g, Thhalv10005251m.g,
Thhalv10005258m.g, Thhalv10005279m.g, Thhalv10005293m.g, Thhalv10005307m.g, Thhalv10005308m.g, Thhalv10005331m.g, Thhalv10005348m.g, Thhalv10005358m.g, Thhalv10005362m.g, Thhalv10005364m.g, Thhalv10005368m.g, Thhalv10005392m.g, Thhalv10005436m.g, Thhalv10005461m.g, Thhalv10005465m.g, Thhalv10005466m.g, Thhalv10005472m.g, Thhalv10005517m.g, Thhalv10005582m.g, Thhalv10005588m.g, Thhalv10005602m.g, Thhalv10005604m.g, Thhalv10005635m.g, Thhalv10005636m.g, Thhalv10005661m.g,
Thhalv10005685m.g, Thhalv10005697m.g, Thhalv10005801m.g, Thhalv10005856m.g, Thhalv10005863m.g, Thhalv10005880m.g, Thhalv10005881m.g, Thhalv10005928m.g, Thhalv10005934m.g, Thhalv10005937m.g, Thhalv10005957m.g, Thhalv10005979m.g, Thhalv10005992m.g, Thhalv10005999m.g, Thhalv10006022m.g, Thhalv10006048m.g, Thhalv10006056m.g, Thhalv10006087m.g, Thhalv10006088m.g, Thhalv10006146m.g, Thhalv10006176m.g, Thhalv10006200m.g, Thhalv10006204m.g, Thhalv10006212m.g, Thhalv10006234m.g,
Thhalv10006266m.g, Thhalv10006319m.g, Thhalv10006323m.g, Thhalv10006327m.g, Thhalv10006371m.g, Thhalv10006381m.g, Thhalv10006384m.g, Thhalv10006445m.g, Thhalv10006463m.g, Thhalv10006472m.g, Thhalv10006473m.g, Thhalv10006479m.g, Thhalv10006480m.g, Thhalv10006519m.g, Thhalv10006599m.g, Thhalv10006614m.g, Thhalv10006620m.g, Thhalv10006622m.g, Thhalv10006630m.g, Thhalv10006631m.g, Thhalv10006651m.g, Thhalv10006671m.g, Thhalv10006694m.g, Thhalv10006703m.g, Thhalv10006743m.g,
Thhalv10006798m.g, Thhalv10006802m.g, Thhalv10006816m.g, Thhalv10006840m.g, Thhalv10006932m.g, Thhalv10006944m.g, Thhalv10006994m.g, Thhalv10006998m.g, Thhalv10007013m.g, Thhalv10007020m.g, Thhalv10007025m.g, Thhalv10007042m.g, Thhalv10007046m.g, Thhalv10007048m.g, Thhalv10007063m.g, Thhalv10007073m.g, Thhalv10007108m.g, Thhalv10007111m.g, Thhalv10007138m.g, Thhalv10007139m.g, Thhalv10007185m.g, Thhalv10007233m.g, Thhalv10007252m.g, Thhalv10007268m.g, Thhalv10007278m.g,
Thhalv10007293m.g, Thhalv10007340m.g, Thhalv10007361m.g, Thhalv10007377m.g, Thhalv10007378m.g, Thhalv10007381m.g, Thhalv10007401m.g, Thhalv10007409m.g, Thhalv10007412m.g, Thhalv10007426m.g, Thhalv10007433m.g, Thhalv10007458m.g, Thhalv10007470m.g, Thhalv10007508m.g, Thhalv10007520m.g, Thhalv10007530m.g, Thhalv10007548m.g, Thhalv10007550m.g, Thhalv10007568m.g, Thhalv10007580m.g, Thhalv10007602m.g, Thhalv10007606m.g, Thhalv10007620m.g, Thhalv10007637m.g, Thhalv10007638m.g,
Thhalv10007651m.g, Thhalv10007670m.g, Thhalv10007679m.g, Thhalv10007712m.g, Thhalv10007732m.g, Thhalv10007773m.g, Thhalv10007775m.g, Thhalv10007802m.g, Thhalv10007812m.g, Thhalv10007816m.g, Thhalv10007848m.g, Thhalv10007869m.g, Thhalv10007879m.g, Thhalv10007881m.g, Thhalv10007924m.g, Thhalv10007963m.g, Thhalv10007969m.g, Thhalv10007970m.g, Thhalv10008004m.g, Thhalv10008047m.g, Thhalv10008074m.g, Thhalv10008078m.g, Thhalv10008094m.g, Thhalv10008096m.g, Thhalv10008116m.g,
Thhalv10008129m.g, Thhalv10008146m.g, Thhalv10008192m.g, Thhalv10008235m.g, Thhalv10008245m.g, Thhalv10008280m.g, Thhalv10008335m.g, Thhalv10008356m.g, Thhalv10008381m.g, Thhalv10008386m.g, Thhalv10008399m.g, Thhalv10008406m.g, Thhalv10008448m.g, Thhalv10008470m.g, Thhalv10008484m.g, Thhalv10008491m.g, Thhalv10008501m.g, Thhalv10008536m.g, Thhalv10008540m.g, Thhalv10008580m.g, Thhalv10008687m.g, Thhalv10008707m.g, Thhalv10008724m.g, Thhalv10008752m.g, Thhalv10008779m.g,
Thhalv10008810m.g, Thhalv10008814m.g, Thhalv10008818m.g, Thhalv10008837m.g, Thhalv10008849m.g, Thhalv10008850m.g, Thhalv10008891m.g, Thhalv10008923m.g, Thhalv10008957m.g, Thhalv10008997m.g, Thhalv10009044m.g, Thhalv10009052m.g, Thhalv10009109m.g, Thhalv10009120m.g, Thhalv10009132m.g, Thhalv10009154m.g, Thhalv10009214m.g, Thhalv10009215m.g, Thhalv10009239m.g, Thhalv10009254m.g, Thhalv10009258m.g, Thhalv10009285m.g, Thhalv10009287m.g, Thhalv10009296m.g, Thhalv10009354m.g,
Thhalv10009355m.g, Thhalv10009365m.g, Thhalv10009384m.g, Thhalv10009399m.g, Thhalv10009403m.g, Thhalv10009435m.g, Thhalv10009455m.g, Thhalv10009456m.g, Thhalv10009475m.g, Thhalv10009491m.g, Thhalv10009515m.g, Thhalv10009522m.g, Thhalv10009550m.g, Thhalv10009574m.g, Thhalv10009594m.g, Thhalv10009597m.g, Thhalv10009621m.g, Thhalv10009660m.g, Thhalv10009666m.g, Thhalv10009678m.g, Thhalv10009688m.g, Thhalv10009689m.g, Thhalv10009719m.g, Thhalv10009723m.g, Thhalv10009726m.g,
Thhalv10009766m.g, Thhalv10009785m.g, Thhalv10009795m.g, Thhalv10009796m.g, Thhalv10009815m.g, Thhalv10009835m.g, Thhalv10009838m.g, Thhalv10009842m.g, Thhalv10009875m.g, Thhalv10009902m.g, Thhalv10009912m.g, Thhalv10009924m.g, Thhalv10009927m.g, Thhalv10009933m.g, Thhalv10009938m.g, Thhalv10009945m.g, Thhalv10009947m.g, Thhalv10009969m.g, Thhalv10009976m.g, Thhalv10009989m.g, Thhalv10010002m.g, Thhalv10010003m.g, Thhalv10010019m.g, Thhalv10010024m.g, Thhalv10010036m.g,
Thhalv10010046m.g, Thhalv10010060m.g, Thhalv10010080m.g, Thhalv10010099m.g, Thhalv10010169m.g, Thhalv10010194m.g, Thhalv10010196m.g, Thhalv10010213m.g, Thhalv10010217m.g, Thhalv10010233m.g, Thhalv10010264m.g, Thhalv10010315m.g, Thhalv10010331m.g, Thhalv10010333m.g, Thhalv10010354m.g, Thhalv10010400m.g, Thhalv10010410m.g, Thhalv10010458m.g, Thhalv10010467m.g, Thhalv10010559m.g, Thhalv10010577m.g, Thhalv10010580m.g, Thhalv10010589m.g, Thhalv10010593m.g, Thhalv10010601m.g,
Thhalv10010616m.g, Thhalv10010630m.g, Thhalv10010640m.g, Thhalv10010670m.g, Thhalv10010731m.g, Thhalv10010734m.g, Thhalv10010752m.g, Thhalv10010761m.g, Thhalv10010773m.g, Thhalv10010818m.g, Thhalv10010833m.g, Thhalv10010839m.g, Thhalv10010861m.g, Thhalv10010873m.g, Thhalv10010945m.g, Thhalv10010952m.g, Thhalv10010966m.g, Thhalv10010978m.g, Thhalv10010988m.g, Thhalv10011010m.g, Thhalv10011035m.g, Thhalv10011070m.g, Thhalv10011082m.g, Thhalv10011097m.g, Thhalv10011122m.g,
Thhalv10011138m.g, Thhalv10011143m.g, Thhalv10011156m.g, Thhalv10011166m.g, Thhalv10011192m.g, Thhalv10011199m.g, Thhalv10011218m.g, Thhalv10011221m.g, Thhalv10011254m.g, Thhalv10011301m.g, Thhalv10011322m.g, Thhalv10011323m.g, Thhalv10011332m.g, Thhalv10011334m.g, Thhalv10011335m.g, Thhalv10011343m.g, Thhalv10011345m.g, Thhalv10011350m.g, Thhalv10011357m.g, Thhalv10011363m.g, Thhalv10011376m.g, Thhalv10011392m.g, Thhalv10011413m.g, Thhalv10011430m.g, Thhalv10011453m.g,
Thhalv10011479m.g, Thhalv10011495m.g, Thhalv10011517m.g, Thhalv10011522m.g, Thhalv10011558m.g, Thhalv10011580m.g, Thhalv10011590m.g, Thhalv10011597m.g, Thhalv10011621m.g, Thhalv10011638m.g, Thhalv10011639m.g, Thhalv10011640m.g, Thhalv10011645m.g, Thhalv10011651m.g, Thhalv10011662m.g, Thhalv10011680m.g, Thhalv10011690m.g, Thhalv10011711m.g, Thhalv10011735m.g, Thhalv10011740m.g, Thhalv10011762m.g, Thhalv10011895m.g, Thhalv10011914m.g, Thhalv10011933m.g, Thhalv10011944m.g,
Thhalv10011952m.g, Thhalv10011982m.g, Thhalv10011986m.g, Thhalv10011990m.g, Thhalv10011992m.g, Thhalv10011997m.g, Thhalv10012022m.g, Thhalv10012048m.g, Thhalv10012055m.g, Thhalv10012073m.g, Thhalv10012113m.g, Thhalv10012124m.g, Thhalv10012128m.g, Thhalv10012130m.g, Thhalv10012140m.g, Thhalv10012150m.g, Thhalv10012157m.g, Thhalv10012168m.g, Thhalv10012185m.g, Thhalv10012198m.g, Thhalv10012210m.g, Thhalv10012218m.g, Thhalv10012229m.g, Thhalv10012230m.g, Thhalv10012237m.g,
Thhalv10012239m.g, Thhalv10012269m.g, Thhalv10012272m.g, Thhalv10012298m.g, Thhalv10012338m.g, Thhalv10012339m.g, Thhalv10012358m.g, Thhalv10012368m.g, Thhalv10012395m.g, Thhalv10012396m.g, Thhalv10012400m.g, Thhalv10012423m.g, Thhalv10012487m.g, Thhalv10012500m.g, Thhalv10012521m.g, Thhalv10012546m.g, Thhalv10012572m.g, Thhalv10012587m.g, Thhalv10012613m.g, Thhalv10012619m.g, Thhalv10012621m.g, Thhalv10012625m.g, Thhalv10012634m.g, Thhalv10012642m.g, Thhalv10012709m.g,
Thhalv10012739m.g, Thhalv10012773m.g, Thhalv10012786m.g, Thhalv10012826m.g, Thhalv10012833m.g, Thhalv10012881m.g, Thhalv10012885m.g, Thhalv10012903m.g, Thhalv10012951m.g, Thhalv10012961m.g, Thhalv10012983m.g, Thhalv10012997m.g, Thhalv10013018m.g, Thhalv10013019m.g, Thhalv10013022m.g, Thhalv10013076m.g, Thhalv10013122m.g, Thhalv10013125m.g, Thhalv10013127m.g, Thhalv10013152m.g, Thhalv10013162m.g, Thhalv10013189m.g, Thhalv10013211m.g, Thhalv10013222m.g, Thhalv10013226m.g,
Thhalv10013240m.g, Thhalv10013250m.g, Thhalv10013289m.g, Thhalv10013323m.g, Thhalv10013367m.g, Thhalv10013378m.g, Thhalv10013420m.g, Thhalv10013427m.g, Thhalv10013441m.g, Thhalv10013482m.g, Thhalv10013509m.g, Thhalv10013520m.g, Thhalv10013568m.g, Thhalv10013614m.g, Thhalv10013620m.g, Thhalv10013681m.g, Thhalv10013684m.g, Thhalv10013695m.g, Thhalv10013699m.g, Thhalv10013701m.g, Thhalv10013725m.g, Thhalv10013747m.g, Thhalv10013751m.g, Thhalv10013753m.g, Thhalv10013761m.g,
Thhalv10013776m.g, Thhalv10013785m.g, Thhalv10013823m.g, Thhalv10013846m.g, Thhalv10013854m.g, Thhalv10013871m.g, Thhalv10013887m.g, Thhalv10013951m.g, Thhalv10013955m.g, Thhalv10013984m.g, Thhalv10013989m.g, Thhalv10014018m.g, Thhalv10014041m.g, Thhalv10014073m.g, Thhalv10014093m.g, Thhalv10014095m.g, Thhalv10014099m.g, Thhalv10014118m.g, Thhalv10014137m.g, Thhalv10014149m.g, Thhalv10014195m.g, Thhalv10014220m.g, Thhalv10014289m.g, Thhalv10014311m.g, Thhalv10014318m.g,
Thhalv10014368m.g, Thhalv10014379m.g, Thhalv10014414m.g, Thhalv10014455m.g, Thhalv10014471m.g, Thhalv10014494m.g, Thhalv10014509m.g, Thhalv10014518m.g, Thhalv10014539m.g, Thhalv10014572m.g, Thhalv10014620m.g, Thhalv10014627m.g, Thhalv10014662m.g, Thhalv10014703m.g, Thhalv10014704m.g, Thhalv10014705m.g, Thhalv10014740m.g, Thhalv10014759m.g, Thhalv10014771m.g, Thhalv10014778m.g, Thhalv10014820m.g, Thhalv10014824m.g, Thhalv10014829m.g, Thhalv10014903m.g, Thhalv10014924m.g,
Thhalv10014934m.g, Thhalv10014975m.g, Thhalv10014988m.g, Thhalv10015000m.g, Thhalv10015018m.g, Thhalv10015039m.g, Thhalv10015072m.g, Thhalv10015080m.g, Thhalv10015081m.g, Thhalv10015125m.g, Thhalv10015138m.g, Thhalv10015184m.g, Thhalv10015198m.g, Thhalv10015306m.g, Thhalv10015323m.g, Thhalv10015338m.g, Thhalv10015367m.g, Thhalv10015376m.g, Thhalv10015378m.g, Thhalv10015391m.g, Thhalv10015406m.g, Thhalv10015411m.g, Thhalv10015419m.g, Thhalv10015430m.g, Thhalv10015448m.g,
Thhalv10015461m.g, Thhalv10015473m.g, Thhalv10015476m.g, Thhalv10015487m.g, Thhalv10015488m.g, Thhalv10015496m.g, Thhalv10015497m.g, Thhalv10015503m.g, Thhalv10015504m.g, Thhalv10015515m.g, Thhalv10015529m.g, Thhalv10015533m.g, Thhalv10015542m.g, Thhalv10015566m.g, Thhalv10015594m.g, Thhalv10015599m.g, Thhalv10015600m.g, Thhalv10015638m.g, Thhalv10015653m.g, Thhalv10015654m.g, Thhalv10015673m.g, Thhalv10015674m.g, Thhalv10015690m.g, Thhalv10015695m.g, Thhalv10015698m.g
